# Carbohydrate metabolism > oligosaccharide metabolism > galactinol synthase

Organism: Spirodela polyrhiza
Source: MapMan bin assignment (PLAZA 5.0)

Genes assigned to this bin (3):
- Spipo19G0014500
- Spipo6G0016600
- Spipo8G0056300

Identifier: 3.4.1
Parent bin: Carbohydrate metabolism > oligosaccharide metabolism
